Organism: Calidris pygmaea. Proteins placed by automatic annotation (unreviewed entries).

Sub-pathway: lanosterol from farnesyl diphosphate
Step 1 of 3: squalene synthase (EC 2.5.1.21). Genes: ENSCPGG00000014809.1 (A0A8C3KH90)
  2 (2E,6E)-farnesyl diphosphate + NADH + H(+) = squalene + 2 diphosphate + NAD(+) [RHEA:32299]
  2 (2E,6E)-farnesyl diphosphate + NADPH + H(+) = squalene + 2 diphosphate + NADP(+) [RHEA:32295]
  presqualene diphosphate + NADPH + H(+) = squalene + diphosphate + NADP(+) [RHEA:22232]
  presqualene diphosphate + NADH + H(+) = squalene + diphosphate + NAD(+) [RHEA:22228]
  2 (2E,6E)-farnesyl diphosphate = presqualene diphosphate + diphosphate [RHEA:22672]
Step 2 of 3: squalene monooxygenase (EC 1.14.14.17). Genes: ENSCPGG00000007743.1 (A0A8C3JP27)
  squalene + reduced [NADPH--hemoprotein reductase] + O2 = (S)-2,3-epoxysqualene + oxidized [NADPH--hemoprotein reductase] + H2O + H(+) [RHEA:25282]

Pathway: lanosterol biosynthesis (terpene metabolism) in Calidris pygmaea.
